sanguinarine and macarpine biosynthesis

Organism: Zea mays NC350
Source: MaizeGDB_E2P2_NC350 E2P2 pathway table (computationally predicted pathway/genome database)

Steps:
1. dioxygen + (S)-reticuline => H+ + hydrogen peroxide + (S)-scoulerine (EC 1.21.3.3; RETICULINE-OXIDASE-RXN)
   enzyme: reticuline oxidase, encoded by Zm00036ab177920, Zm00036ab177940, Zm00036ab338460, Zm00036ab428180
2. H+ + dioxygen + NADPH + (S)-scoulerine => 2 H2O + NADP+ + S-cheilanthifoline (EC 1.14.21.2; 1.14.21.2-RXN)
   no enzyme is linked to this step in the database
3. S-cheilanthifoline + dioxygen + NADPH + H+ => S-stylopine + 2 H2O + NADP+ (EC 1.14.21.1; 1.1.3.32-RXN)
   no enzyme is linked to this step in the database
4. S-adenosyl-L-methionine + S-stylopine => (S)-cis-N-methylstylopine + S-adenosyl-L-homocysteine (EC 2.1.1; RXN-8179)
   no enzyme is linked to this step in the database
5. (S)-cis-N-methylstylopine + dioxygen + NADPH => protopine + H2O + NADP+ (EC 1.14.13; RXN-8180)
   no enzyme is linked to this step in the database
6. protopine + dioxygen + NADPH + H+ => 6-hydroxyprotopine + H2O + NADP+ (EC 1.14.13.55; 1.14.13.55-RXN)
   no enzyme is linked to this step in the database
7. 6-hydroxyprotopine => dihydrosanguinarine (RXN-8181; spontaneous)
8. H+ + dioxygen + dihydrosanguinarine => hydrogen peroxide + sanguinarine (EC 1.5.3.12; 1.5.3.12-RXN)
   no enzyme is linked to this step in the database
9. sanguinarine + NAD(P)H => dihydrosanguinarine + NAD(P)+ (EC 1.3.1.107; RXN-9276)
   enzyme: sanguinarine reductase, encoded by Zm00036ab020140, Zm00036ab163270, Zm00036ab224360, Zm00036ab287130, Zm00036ab391290
10. dihydrosanguinarine + dioxygen + NADPH + H+ => 10-hydroxydihydrosanguinarine + H2O + NADP+ (EC 1.14.13.56; 1.14.13.56-RXN)
   no enzyme is linked to this step in the database
   follows step 7
11. S-adenosyl-L-methionine + 10-hydroxydihydrosanguinarine => H+ + S-adenosyl-L-homocysteine + dihydrochelirubine (EC 2.1.1.119; 2.1.1.119-RXN)
   no enzyme is linked to this step in the database
12. H+ + dihydrochelirubine + dioxygen => chelirubine + hydrogen peroxide (EC 1.5.3.12; RXN-9275)
   no enzyme is linked to this step in the database
13. chelirubine + NAD(P)H => dihydrochelirubine + NAD(P)+ (EC 1.3.1.107; RXN-15514)
   no enzyme is linked to this step in the database
14. H+ + dioxygen + NADPH + dihydrochelirubine => H2O + NADP+ + 12-hydroxydihydrochelirubine (EC 1.14.13.57; 1.14.13.57-RXN)
   no enzyme is linked to this step in the database
   follows step 11
15. S-adenosyl-L-methionine + 12-hydroxydihydrochelirubine => H+ + S-adenosyl-L-homocysteine + dihydromacarpine (EC 2.1.1.120; 2.1.1.120-RXN)
   no enzyme is linked to this step in the database
16. H+ + dihydromacarpine + dioxygen => macarpine + hydrogen peroxide (EC 1.5.3.12; RXN-8183)
   no enzyme is linked to this step in the database
17. (S)-scoulerine + NADPH + H+ + dioxygen => (S)-nandinine + NADP+ + 2 H2O (EC 1.14.21.12; RXN-15538)
   no enzyme is linked to this step in the database
   follows step 1

Genes (9): Zm00036ab177920, Zm00036ab177940, Zm00036ab338460, Zm00036ab428180, Zm00036ab020140, Zm00036ab163270, Zm00036ab224360, Zm00036ab287130, Zm00036ab391290

Identifier: PWY-5287
Pathway class: Isoquinoline and Benzylisoquinoline Alkaloid Biosynthesis
Evidence in the reference record: computational

Summary (from the reference record of this pathway):
Sanguinarine and macarpine belong to a subgroup of benzylisoquinoline alkaloids known as benzophenanthridines that are derived from (S)-reticuline via (S)-scoulerine. While several benzylisoquinoline-producing species are known to accumulate sanginarine, the best-studied organisms include Eschscholzia californica (California poppy), Papaver somniferum (opium poppy) and Sanguinaria canadensis, or (bloodroot), due to the red pigmentation of the roots of this plant as a result of sanguinarine accumulation. In cell suspension cultures of these plants, sanguinarine biosynthesis is inducible with the addition of fungal elicitors. Many of the enzymes involved in the sanguinarine/macarpine biosynthesic pathway were identified and characterized using elicited plant cell cultures. The toxicity of sanguinarine and related alkaloids suggests that they are involved in plant defense against herbivores and microbes. Sanguinarine also exhibits anti-cancer, anti-inflammatory, and anti-microbial effects that are useful to humans. It has been widely used in toothpastes and mouth washes due to its anti-microbial activity.
